A KEGG organism pathway
Organism: Streptomyces phaeoluteigriseus (Prokaryotes > Bacteria > Actinomycetota > Streptomyces)
Genes are placed on KEGG's reference pathway by orthology. The organism may not use every step.

[Reactions]
- 3-Hydroxy-3-(4-methylpent-3-en-1-yl)glutaryl-CoA => 7-Methyl-3-oxo-6-octenoyl-CoA. 3-Hydroxy-3-(4-methylpent-3-en-1-yl)glutaryl-CoA <=> 7-Methyl-3-oxo-6-octenoyl-CoA + Acetate (R08090, EC 4.1.3.4). Catalysed by hydroxymethylglutaryl-CoA lyase: NFX46_34835.
- 7-Methyl-3-oxo-6-octenoyl-CoA => 5-Methylhex-4-enoyl-CoA. 7-Methyl-3-oxo-6-octenoyl-CoA + CoA <=> 5-Methylhex-4-enoyl-CoA + Acetyl-CoA (R08091, EC 2.3.1.16). Catalysed by acetyl-CoA acyltransferase: NFX46_27025, NFX46_09605.
- (2E)-5-Methylhexa-2,4-dienoyl-CoA => 3-Hydroxy-5-methylhex-4-enoyl-CoA. (2E)-5-Methylhexa-2,4-dienoyl-CoA + H2O <=> 3-Hydroxy-5-methylhex-4-enoyl-CoA (R08093, EC 4.2.1.17). Catalysed by enoyl-CoA hydratase: NFX46_07180; 3-hydroxyacyl-CoA dehydrogenase / enoyl-CoA hydratase / 3-hydroxybutyryl-CoA epimerase: NFX46_12535, NFX46_17000.
- 3-Hydroxy-5-methylhex-4-enoyl-CoA => 5-Methyl-3-oxo-4-hexenoyl-CoA. 3-Hydroxy-5-methylhex-4-enoyl-CoA + NAD+ <=> 5-Methyl-3-oxo-4-hexenoyl-CoA + NADH + H+ (R08094, EC 1.1.1.35). Catalysed by 3-hydroxyacyl-CoA dehydrogenase / enoyl-CoA hydratase / 3-hydroxybutyryl-CoA epimerase: NFX46_12535, NFX46_17000.
- 5-Methyl-3-oxo-4-hexenoyl-CoA => 3-Methylcrotonyl-CoA. 5-Methyl-3-oxo-4-hexenoyl-CoA + CoA <=> 3-Methylcrotonyl-CoA + Acetyl-CoA (R08095, EC 2.3.1.16). Catalysed by acetyl-CoA acyltransferase: NFX46_27025, NFX46_09605.
- cis-2-Methyl-5-isopropylhexa-2,5-dienoyl-CoA => 3-Hydroxy-2,6-dimethyl-5-methylene-heptanoyl-CoA. cis-2-Methyl-5-isopropylhexa-2,5-dienoyl-CoA + H2O <=> 3-Hydroxy-2,6-dimethyl-5-methylene-heptanoyl-CoA (R06411, EC 4.2.1.17). Catalysed by enoyl-CoA hydratase: NFX46_07180; 3-hydroxyacyl-CoA dehydrogenase / enoyl-CoA hydratase / 3-hydroxybutyryl-CoA epimerase: NFX46_12535, NFX46_17000.
- trans-2-Methyl-5-isopropylhexa-2,5-dienoyl-CoA => 3-Hydroxy-2,6-dimethyl-5-methylene-heptanoyl-CoA. trans-2-Methyl-5-isopropylhexa-2,5-dienoyl-CoA + H2O <=> 3-Hydroxy-2,6-dimethyl-5-methylene-heptanoyl-CoA (R06412, EC 4.2.1.17). Catalysed by enoyl-CoA hydratase: NFX46_07180; 3-hydroxyacyl-CoA dehydrogenase / enoyl-CoA hydratase / 3-hydroxybutyryl-CoA epimerase: NFX46_12535, NFX46_17000.

This pathway is Pinene, camphor and geraniol degradation - Streptomyces phaeoluteigriseus.
KEGG pathway sphw00907
Class: Metabolism > Metabolism of terpenoids and polyketides
